A KEGG organism pathway
Organism: Henningerozyma blattae (Eukaryotes > Fungi > Ascomycetes > Saccharomycetes)
Projected from a reference pathway through KEGG orthologs, so not all of it need apply to this organism.

Reactions:
5-(5-Phospho-D-ribosylaminoformimino)-1-(5-phosphoribosyl)-imidazole-4-carboxamide <=> N-(5'-Phospho-D-1'-ribulosylformimino)-5-amino-1-(5''-phospho-D-ribosyl)-4-imidazolecarboxamide (R04640, EC 5.3.1.16). Catalysed by phosphoribosylformimino-5-aminoimidazole carboxamide ribotide isomerase: TBLA0J01530 (TBLA_0J01530).
Imidazole-4-acetaldehyde => Imidazole-4-acetate. Imidazole-4-acetaldehyde + NAD+ + H2O <=> Imidazole-4-acetate + NADH + H+ (R04065, EC 1.2.1.3). Catalysed by aldehyde dehydrogenase (NAD+): TBLA0F01820 (TBLA_0F01820), TBLA0I00650 (TBLA_0I00650).

This pathway is Histidine metabolism - Henningerozyma blattae.
KEGG pathway tbl00340
Class: Metabolism > Amino acid metabolism
